Cell cycle organisation > cell cycle control > cyclin-dependent regulation > cyclin-dependent protein kinase complex > catalytic component CDKE
Glycine max, MapMan bin assignment (PLAZA 5.0)

Identifier: 13.1.1.2.5
Parent bin: Cell cycle organisation > cell cycle control > cyclin-dependent regulation > cyclin-dependent protein kinase complex

Genes assigned to this bin (3):
- LOC100794990 (cyclin-dependent kinase E-1)
- LOC100813433 (cyclin-dependent kinase E-1)
- LOC100807993 (cyclin-dependent kinase E-1)
